Fatty acid biosynthesis in Aspergillus bombycis

Class: Lipid metabolism. Proteins placed by automatic annotation (unreviewed entries).

Member: very-long-chain (3R)-3-hydroxyacyl-CoA dehydratase (EC 4.2.1.134). Genes: ABOM_009218 (A0A1F7ZUC8), ABOM_008824 (A0A1F7ZW83)
  a very-long-chain (3R)-3-hydroxyacyl-CoA = a very-long-chain (2E)-enoyl-CoA + H2O [RHEA:45812]
Member: very-long-chain 3-oxoacyl-CoA reductase (EC 1.1.1.330). Genes: ABOM_011932 (A0A1F7ZJ46)
  a very-long-chain (3R)-3-hydroxyacyl-CoA + NADP(+) = a very-long-chain 3-oxoacyl-CoA + NADPH + H(+) [RHEA:48680]
